A KEGG organism pathway
Organism: Ruficoccus sp. ZRK36 (Prokaryotes > Bacteria > Verrucomicrobiota > Ruficoccus)
Projected from a reference pathway through KEGG orthologs, so not all of it need apply to this organism.
Only part of this genome's gene assignments is listed here.

[Interactions and regulation (reference wiring, genes placed by orthology)]
- K0V07_02810 [acrA]/K0V07_05410 [acrA] binds K0V07_05415 [acrB].
- lpxA activates KDO2-lipid A.

[Genes]
- lpxA (K0V07_00475): UDP-N-acetylglucosamine acyltransferase [K00677; EC 2.3.1.129]
- lpxA (K0V07_05095): UDP-N-acetylglucosamine acyltransferase [K00677; EC 2.3.1.129]
- K0V07_02810: efflux RND transporter periplasmic adaptor subunit [K03585]
- K0V07_05410: efflux RND transporter periplasmic adaptor subunit [K03585]
- K0V07_05415: efflux RND transporter permease subunit [K18138]

The pathway described above: Cationic antimicrobial peptide (CAMP) resistance - Ruficoccus sp. ZRK36
KEGG pathway rufi01503
Class: Human Diseases > Drug resistance: antimicrobial
